EMBL GEMs Rhodococcus marinonascens NBRC 14363: Transport, Outer Membrane Porin
Organism: Rhodococcus marinonascens NBRC 14363
37 reactions and 1 gene.
The model file names no subsystems; reactions are grouped by the subsystem or pathway that their identifiers have in BiGG, VMH, KEGG or MetaCyc, so a group may be only a fragment of its pathway.

reaction | equation | compartment | EC | gene rule | PMID
3 hydroxyphenylacetic acid transport via diffusion extracellular to periplasm | 3 Hydroxyphenylacetic acid [extracellular space] ⇌ 3 Hydroxyphenylacetic acid [periplasm] | several | - | WP_072687259.1 | -
LalaDgluMdap (tripeptide) transport via diffusion (extracellular to periplasm) | L-alanine-D-glutamate-meso-2,6-diaminoheptanedioate [extracellular space] ⇌ L-alanine-D-glutamate-meso-2,6-diaminoheptanedioate [periplasm] | several | - | - | -
LalaDgluMdapDala (pentapeptide) transport via diffusion (extracellular to periplasm) | L-alanine-D-glutamate-meso-2,6-diaminoheptanedioate-D-alanine [extracellular space] ⇌ L-alanine-D-glutamate-meso-2,6-diaminoheptanedioate-D-alanine [periplasm] | several | - | - | -
4-aminobutyrate transport via diffusion (extracellular to periplasm) | 4-Aminobutanoate [extracellular space] ⇌ 4-Aminobutanoate [periplasm] | several | - | - | -
Alpha-ketoglutarate transport via diffusion (extracellular to periplasm) | 2-Oxoglutarate [extracellular space] ⇌ 2-Oxoglutarate [periplasm] | several | - | - | -
L-alanine transport via diffusion (extracellular to periplasm) | L-Alanine [extracellular space] ⇌ L-Alanine [periplasm] | several | - | - | -
Allantoin transport via diffusion (extracellular to periplasm) | Allantoin [extracellular space] ⇌ Allantoin [periplasm] | several | - | - | -
GlcNAc-anhMurNAc transport via diffusion (extracellular to periplasm) | N-Acetyl-D-glucosamine(anhydrous)N-Acetylmuramic acid [extracellular space] ⇌ N-Acetyl-D-glucosamine(anhydrous)N-Acetylmuramic acid [periplasm] | several | - | - | -
L-arginine transport via diffusion (extracellular to periplasm) | L-Arginine [extracellular space] ⇌ L-Arginine [periplasm] | several | - | - | -
Arsenite transport via diffusion (extracellular to periplasm) | Arsenite [extracellular space] ⇌ Arsenite [periplasm] | several | - | - | -
Beta-alanine transport via diffusion (extracellular to periplasm) | Beta-Alanine [extracellular space] ⇌ Beta-Alanine [periplasm] | several | - | - | -
Calcium (Ca+2) transport via diffusion (extracellular to periplasm) | Calcium [extracellular space] ⇌ Calcium [periplasm] | several | 3.6.3.8 | - | -
Choline transport via diffusion (extracellular to periplasm) | Choline [extracellular space] ⇌ Choline [periplasm] | several | - | - | -
Cobalt (Co+2) transport via diffusion (extracellular to periplasm) | Co2+ [extracellular space] ⇌ Co2+ [periplasm] | several | - | - | -
L-carnitine transport via diffusion (extracellular to periplasm) | L-Carnitine [extracellular space] ⇌ L-Carnitine [periplasm] | several | - | - | -
D-arabinose transport via diffusion (extracellular to periplasm) | D Arabinose [extracellular space] ⇌ D Arabinose [periplasm] | several | - | WP_072687259.1 | -
Decanoate transport via diffusion (extracellular to periplasm) | Decanoate (n-C10:0) [extracellular space] ⇌ Decanoate (n-C10:0) [periplasm] | several | - | - | -
D-serine transport via diffusion (extracellular to periplasm) | D-Serine [extracellular space] ⇌ D-Serine [periplasm] | several | - | - | -
D-fructose transport via diffusion (extracellular to periplasm) | D-Fructose [extracellular space] ⇌ D-Fructose [periplasm] | several | - | - | -
D-fructuronate transport via diffusion (extracellular) | D-Fructuronate [extracellular space] ⇌ D-Fructuronate [periplasm] | several | - | - | -
D-galactonate transport via diffusion (extracellular to periplasm) | D-Galactonate [extracellular space] ⇌ D-Galactonate [periplasm] | several | - | - | -
D-galactarte transport via diffusion (extracellular to periplasm) | D-Galactarate [extracellular space] ⇌ D-Galactarate [periplasm] | several | - | - | -
D-gluconate transport via diffusion (extracellular to periplasm) | D-Gluconate [extracellular space] ⇌ D-Gluconate [periplasm] | several | - | - | -
D-glucarate transport via diffusion (extracellular to periplasm) | D-Glucarate [extracellular space] ⇌ D-Glucarate [periplasm] | several | - | - | -
Glucose transport via diffusion (extracellular to periplasm) | D-Glucose [extracellular space] ⇌ D-Glucose [periplasm] | several | - | - | -
Glycine betaine transport via diffusion (extracellular to periplasm) | Glycine betaine [extracellular space] ⇌ Glycine betaine [periplasm] | several | - | - | -
D-glycerate transport via diffusion (extracellular to periplasm) | (R)-Glycerate [extracellular space] ⇌ (R)-Glycerate [periplasm] | several | - | - | -
Glycine transport via diffusion (extracellular to periplasm) | Glycine [extracellular space] ⇌ Glycine [periplasm] | several | - | - | -
H2O transport via diffusion (extracellular to periplasm) | H2O [extracellular space] ⇌ H2O [periplasm] | several | - | none (spontaneous) | -
Inositol transport via diffusion (extracellular to periplasm) | Myo-Inositol [extracellular space] ⇌ Myo-Inositol [periplasm] | several | - | - | -
L-leucine transport via diffusion (extracellular to periplasm) | L-Leucine [extracellular space] ⇌ L-Leucine [periplasm] | several | - | - | -
Ammonia transport via diffusion (extracellular to periplasm) | Ammonium [extracellular space] ⇌ Ammonium [periplasm] | several | - | none (spontaneous) | -
Octanoate transport via diffusion (extracellular to periplasm) | Octanoate (n-C8:0) [extracellular space] ⇌ Octanoate (n-C8:0) [periplasm] | several | - | - | -
L-serine transport via diffusion (extracellular to periplasm) | L-Serine [extracellular space] ⇌ L-Serine [periplasm] | several | - | - | -
Shikimate transport via diffusion (extracellular to periplasm) | Shikimate [extracellular space] ⇌ Shikimate [periplasm] | several | - | - | -
D-tartrate transport via diffusion (extracellular to periplasm) | D-tartrate [extracellular space] ⇌ D-tartrate [periplasm] | several | - | - | -
Uracil transport via diffusion (extracellular to periplasm) | Uracil [extracellular space] ⇌ Uracil [periplasm] | several | - | - | -